A KEGG organism pathway
Organism: Streptomyces solicathayae (Prokaryotes > Bacteria > Actinomycetota > Streptomyces)
Derived from the reference map by orthology, which does not show that the pathway is active here.
Only part of this genome's gene assignments is listed here.

Genes:
- R2D22_14465: glycoside hydrolase family 20 protein [K12373; EC 3.2.1.52]

This pathway is Lysosome - Streptomyces solicathayae.
KEGG pathway ssli04142
Class: Cellular Processes > Transport and catabolism

Lysosomes are membrane-delimited organelles in animal cells serving as the cell's main digestive compartment to which all sorts of macromolecules are delivered for degradation. They contain more than 40 hydrolases in an acidic environment (pH of about 5). After synthesis in the ER, lysosomal enzymes are decorated with mannose-6-phosphate residues, which are recognized by mannose-6-phosphate receptors in the trans-Golgi network. They are packaged into clathrin-coated vesicles and are transported to late endosomes. Substances for digestion are acquired by the lysosomes via a series of processes including endocytosis, phagocytosis, and autophagy.
